MapMan bin: Phytohormone action > abscisic acid > biosynthesis > zeaxanthin epoxidase (ABA1)
Species: Fragaria vesca
Database: MapMan bin assignment (PLAZA 5.0)
Identifier: 11.1.1.1
Parent bin: Phytohormone action > abscisic acid > biosynthesis

Genes assigned to this bin (1):
- FvH4_1g16080
